AGORA2 Solobacterium moorei DSM 22971: Exchange/demand reaction
Organism: Solobacterium moorei DSM 22971
138 reactions and 111 genes.

reaction | equation | compartment | EC | gene rule | PMID
Demand for ATP, Cytosolic | ATP + H2O -> ADP + H+ + phosphate | cytosol | - | - | -
DNA replication | -> DNA replication | cytosol | - | g.207281.CDS.876 and unknown gene and g.207281.CDS.1171 and g.207281.CDS.1821 and unknown gene and g.207281.CDS.202 and g.207281.CDS.1421 and g.207281.CDS.2106 and g.207281.CDS.634 and g.207281.CDS.1645 and g.207281.CDS.57 and g.207281.CDS.437 and g.207281.CDS.274 and g.207281.CDS.752 and g.207281.CDS.1448 and g.207281.CDS.2159 and (g.207281.CDS.1177 or g.207281.CDS.1235) and g.207281.CDS.29 and g.207281.CDS.1527 and g.207281.CDS.2217 and (g.207281.CDS.476 or g.207281.CDS.1866 or g.207281.CDS.1664 or g.207281.CDS.1994 or g.207281.CDS.2019) and g.207281.CDS.2179 and g.207281.CDS.702 | -
Protein biosynthesis | -> Protein biosynthesis | cytosol | - | g.207281.CDS.186 and g.207281.CDS.558 and g.207281.CDS.1348 and g.207281.CDS.2001 and g.207281.CDS.1405 and g.207281.CDS.319 and g.207281.CDS.985 and g.207281.CDS.73 and g.207281.CDS.1540 and g.207281.CDS.822 and g.207281.CDS.804 and g.207281.CDS.1137 and g.207281.CDS.261 and g.207281.CDS.509 and g.207281.CDS.2121 and g.207281.CDS.620 and g.207281.CDS.1285 and g.207281.CDS.1319 and g.207281.CDS.1152 and g.207281.CDS.62 and g.207281.CDS.367 and unknown gene and g.207281.CDS.585 and g.207281.CDS.709 and g.207281.CDS.306 and g.207281.CDS.514 and g.207281.CDS.173 and g.207281.CDS.495 and g.207281.CDS.221 and g.207281.CDS.90 and g.207281.CDS.1585 and unknown gene and g.207281.CDS.418 and g.207281.CDS.808 and g.207281.CDS.1636 and g.207281.CDS.527 and g.207281.CDS.2031 and (g.207281.CDS.1250 or g.207281.CDS.1372) and g.207281.CDS.411 and g.207281.CDS.1402 and g.207281.CDS.87 and g.207281.CDS.728 and unknown gene and g.207281.CDS.1679 and g.207281.CDS.815 and g.207281.CDS.2216 and g.207281.CDS.923 and g.207281.CDS.1729 and g.207281.CDS.713 and g.207281.CDS.888 and g.207281.CDS.1483 and g.207281.CDS.316 and g.207281.CDS.445 and g.207281.CDS.123 and g.207281.CDS.122 and g.207281.CDS.23 and g.207281.CDS.584 and g.207281.CDS.1797 and g.207281.CDS.680 and g.207281.CDS.2029 and g.207281.CDS.446 and g.207281.CDS.1050 and g.207281.CDS.351 and g.207281.CDS.921 and g.207281.CDS.845 and g.207281.CDS.867 and g.207281.CDS.459 and unknown gene and g.207281.CDS.1323 and g.207281.CDS.877 and g.207281.CDS.1789 and g.207281.CDS.1922 and (g.207281.CDS.1097 or g.207281.CDS.679) and g.207281.CDS.666 and g.207281.CDS.837 and g.207281.CDS.439 and g.207281.CDS.488 | -
RNA transcription | -> RNA transcription | cytosol | - | unknown gene and g.207281.CDS.1833 and g.207281.CDS.1960 and g.207281.CDS.553 and g.207281.CDS.840 and g.207281.CDS.651 and g.207281.CDS.946 and g.207281.CDS.543 and unknown gene and g.207281.CDS.2236 and g.207281.CDS.887 and unknown gene and g.207281.CDS.612 | -
Boundary reactions, cytosol, leaves the system: 5-Methylthio-D-ribose; L-homocysteine; teichuronic acid (GlcA + GalNac, 45 repeating unit).
Boundary reactions, cytosol, both ways: 4,5-dihydroxy-2,3-pentanedione; Produced biomass; Peptidoglycan polymer (n-1 subunits).
Boundary reactions, extracellular space, both ways: meso-2,6-Diaminoheptanedioate; 2-Dehydro-3-deoxy-D-gluconate; 2-Demethylmenaquinone 8; L-dopa; 5-hydroxy-L-tryptophan; L-cysteate(1-); Acetate; Acetaldehyde; N-acetyl-D-glucosamine; L-alanine; L-alanyl-L-aspartate; L-alanyl-L-glutamine; L-alanyl-L-glutamate; L-alanylglycine; L-alanyl-L-histidine; L-alanyl-L-leucine; L-alanyl-L-threonine; L-arabinose; Arbutin; L-arginine; arsenite; arsenate; Butyrate; butanesulfonate; calcium(2+); Cadmium; cellobiose; L-cysteinylglycine; Chloride; Carbon dioxide; Co2+; chromate; Cu2+; Cytidine; Dopamine; 2-deoxy-D-ribose; ethanesulfonate; Ethanol; Fe2+; Fe3+; Ferrichrome; Folate; Formate; D-Fructose; D-Galactose; galactitol; D-Glucosamine; D-glucose; Glycyl-L-asparagine; Glycyl-L-aspartate; Gly-Cys; Glycyl-L-glutamine; Glycyl-L-glutamate; Glycylleucine; Glycyl-L-methionine; Glycylphenylalanine; Glycylproline; Glycyl-L-tyrosine; Guanine; proton; Water; hexanesulfonate; Hg2+; L-histidine; Hypoxanthine; L-isoleucine; Isethionic acid; potassium; D-lactate; L-lactate; L-leucine; Maltose; Maltohexaose; maltotriose; D-Mannose; mannotriose (beta-1,4); Melibiose; D-Methionine; L-methionine; L-methionyl-L-alanine; L-Methionine Sulfoxide; magnesium; Mn2+; D-Mannitol; 3-(n-Morpholino)Propanesulfonic Acid; Menaquinone 8; methanesulfonate; Sodium; Nicotinate; Ammonium; Nitrate; O2; octadecanoate (n-C18:0); Ornithine; Lead; L-phenylalanine; Protoheme; hydrogenphosphate; (R)-Pantothenate; Phenylpropanoate; L-proline; Putrescine; Pyridoxamine; Pyridoxal; Pyridoxine; Ubiquinone-8; D-ribose; Riboflavin; Salicin; D-glucitol; L-serine; Siroheme; sulfate; Spermidine; Serotonin; Succinate; Sucrose; sulfoacetate; Taurine; Thiamin; Thymidine; Trehalose; L-tryptophan; Tryptamine; L-tyrosine; uracil; L-valine; Zinc.